# PGSC0003DMG400031071 targets

Organism: Solanum tuberosum
Source: PlantRegMap
Method: promoter scan with the factor's binding motif, no further support

Genes with the motif in their promoter (458):
PGSC0003DMG400007039, PGSC0003DMG400018019, PGSC0003DMG400008666, PGSC0003DMG400020891, PGSC0003DMG400002186, PGSC0003DMG402030227, PGSC0003DMG400030345, PGSC0003DMG400041285, PGSC0003DMG400030327, PGSC0003DMG400043175, PGSC0003DMG400044778, PGSC0003DMG400039267, PGSC0003DMG400006941, PGSC0003DMG403005624, PGSC0003DMG400034387, PGSC0003DMG400009794, PGSC0003DMG400010193, PGSC0003DMG400040086, PGSC0003DMG400042024, PGSC0003DMG400030131, PGSC0003DMG400004012, PGSC0003DMG400028390, PGSC0003DMG400005284, PGSC0003DMG400014552, PGSC0003DMG402011117,
PGSC0003DMG400008245, PGSC0003DMG400028809, PGSC0003DMG400036706, PGSC0003DMG400006931, PGSC0003DMG400005683, PGSC0003DMG400028671, PGSC0003DMG400040613, PGSC0003DMG400021556, PGSC0003DMG400027684, PGSC0003DMG400044247, PGSC0003DMG400037540, PGSC0003DMG400037934, PGSC0003DMG400000534, PGSC0003DMG400025001, PGSC0003DMG400021432, PGSC0003DMG400016920, PGSC0003DMG400026448, PGSC0003DMG400035128, PGSC0003DMG400030171, PGSC0003DMG400044621, PGSC0003DMG400027284, PGSC0003DMG400035362, PGSC0003DMG400045337, PGSC0003DMG400044981, PGSC0003DMG400027636,
PGSC0003DMG400039467, PGSC0003DMG400039194, PGSC0003DMG400038819, PGSC0003DMG400027117, PGSC0003DMG400044765, PGSC0003DMG400015849, PGSC0003DMG400025072, PGSC0003DMG400040941, PGSC0003DMG400020936, PGSC0003DMG400011664, PGSC0003DMG400044151, PGSC0003DMG400042606, PGSC0003DMG400030596, PGSC0003DMG400011108, PGSC0003DMG400042363, PGSC0003DMG400019965, PGSC0003DMG400015844, PGSC0003DMG400021744, PGSC0003DMG400039727, PGSC0003DMG400010440, PGSC0003DMG402025869, PGSC0003DMG400028413, PGSC0003DMG400020210, PGSC0003DMG400037875, PGSC0003DMG400041179,
PGSC0003DMG400046660, PGSC0003DMG400012220, PGSC0003DMG400042806, PGSC0003DMG400039901, PGSC0003DMG402005842, PGSC0003DMG400047039, PGSC0003DMG400041452, PGSC0003DMG400047091, PGSC0003DMG400020741, PGSC0003DMG400032262, PGSC0003DMG400038636, PGSC0003DMG400011357, PGSC0003DMG400004306, PGSC0003DMG400010431, PGSC0003DMG400039795, PGSC0003DMG400006511, PGSC0003DMG400016238, PGSC0003DMG402010896, PGSC0003DMG400000053, PGSC0003DMG400025463, PGSC0003DMG400045827, PGSC0003DMG400036556, PGSC0003DMG400037732, PGSC0003DMG400034613, PGSC0003DMG400040610,
PGSC0003DMG400002129, PGSC0003DMG400036734, PGSC0003DMG400008280, PGSC0003DMG400045150, PGSC0003DMG400045926, PGSC0003DMG400046895, PGSC0003DMG400019367, PGSC0003DMG400016500, PGSC0003DMG400011432, PGSC0003DMG400007118, PGSC0003DMG400042907, PGSC0003DMG402009459, PGSC0003DMG400047302, PGSC0003DMG400047006, PGSC0003DMG400036828, PGSC0003DMG400035245, PGSC0003DMG400039984, PGSC0003DMG400035409, PGSC0003DMG400001649, PGSC0003DMG400024711, PGSC0003DMG400045444, PGSC0003DMG400045148, PGSC0003DMG400035180, PGSC0003DMG400006348, PGSC0003DMG400019704,
PGSC0003DMG400018284, PGSC0003DMG400023343, PGSC0003DMG400035022, PGSC0003DMG400042535, PGSC0003DMG400012954, PGSC0003DMG400027995, PGSC0003DMG400005875, PGSC0003DMG400001079, PGSC0003DMG400046576, PGSC0003DMG400041655, PGSC0003DMG400004317, PGSC0003DMG400002237, PGSC0003DMG400017466, PGSC0003DMG400007234, PGSC0003DMG400044115, PGSC0003DMG400043996, PGSC0003DMG400000244, PGSC0003DMG400002318, PGSC0003DMG400002600, PGSC0003DMG400037473, PGSC0003DMG400015371, PGSC0003DMG400046016, PGSC0003DMG400028802, PGSC0003DMG400015273, PGSC0003DMG400040868,
PGSC0003DMG400036182, PGSC0003DMG400009691, PGSC0003DMG400013018, PGSC0003DMG400000628, PGSC0003DMG400007443, PGSC0003DMG400008404, PGSC0003DMG400040786, PGSC0003DMG400025825, PGSC0003DMG402022215, PGSC0003DMG400030867, PGSC0003DMG401018005, PGSC0003DMG400018197, PGSC0003DMG400022152, PGSC0003DMG400005782, PGSC0003DMG400045946, PGSC0003DMG400011850, PGSC0003DMG400043577, PGSC0003DMG400001510, PGSC0003DMG400022407, PGSC0003DMG400042777, PGSC0003DMG400013887, PGSC0003DMG402023579, PGSC0003DMG400038635, PGSC0003DMG400038345, PGSC0003DMG400036084,
PGSC0003DMG400035684, PGSC0003DMG400035036, PGSC0003DMG400043303, PGSC0003DMG400018987, PGSC0003DMG400041878, PGSC0003DMG400042395, PGSC0003DMG400009575, PGSC0003DMG400044642, PGSC0003DMG400017986, PGSC0003DMG400020609, PGSC0003DMG400041616, PGSC0003DMG400028754, PGSC0003DMG400034463, PGSC0003DMG400015424, PGSC0003DMG400036921, PGSC0003DMG400040578, PGSC0003DMG400041737, PGSC0003DMG400035865, PGSC0003DMG400039773, PGSC0003DMG400047150, PGSC0003DMG400043124, PGSC0003DMG400046220, PGSC0003DMG400004674, PGSC0003DMG400038906, PGSC0003DMG400037089,
PGSC0003DMG400042998, PGSC0003DMG400023931, PGSC0003DMG400017406, PGSC0003DMG400043884, PGSC0003DMG400010336, PGSC0003DMG400041549, PGSC0003DMG400001307, PGSC0003DMG400026047, PGSC0003DMG400023330, PGSC0003DMG400041874, PGSC0003DMG402009684, PGSC0003DMG400046898, PGSC0003DMG400024946, PGSC0003DMG401021239, PGSC0003DMG400044532, PGSC0003DMG400000350, PGSC0003DMG400035538, PGSC0003DMG400039379, PGSC0003DMG400037568, PGSC0003DMG400020752, PGSC0003DMG400015771, PGSC0003DMG402022285, PGSC0003DMG400029719, PGSC0003DMG400003835, PGSC0003DMG400011114,
PGSC0003DMG400040677, PGSC0003DMG400043696, PGSC0003DMG400045190, PGSC0003DMG400043778, PGSC0003DMG400002778, PGSC0003DMG400020258, PGSC0003DMG400003212, PGSC0003DMG400002560, PGSC0003DMG400017235, PGSC0003DMG400021116, PGSC0003DMG402001013, PGSC0003DMG400039183, PGSC0003DMG400037774, PGSC0003DMG400000926, PGSC0003DMG400021177, PGSC0003DMG400027581, PGSC0003DMG400005351, PGSC0003DMG400038614, PGSC0003DMG400014558, PGSC0003DMG400036295, PGSC0003DMG400036787, PGSC0003DMG400012744, PGSC0003DMG400041134, PGSC0003DMG400046417, PGSC0003DMG400026081,
PGSC0003DMG400037669, PGSC0003DMG402024038, PGSC0003DMG400019211, PGSC0003DMG400010225, PGSC0003DMG400023598, PGSC0003DMG400035306, PGSC0003DMG400017467, PGSC0003DMG400002420, PGSC0003DMG400035742, PGSC0003DMG400037955, PGSC0003DMG400021298, PGSC0003DMG400039682, PGSC0003DMG400022721, PGSC0003DMG400036205, PGSC0003DMG400043420, PGSC0003DMG400010170, PGSC0003DMG400046103, PGSC0003DMG400039801, PGSC0003DMG400047096, PGSC0003DMG400039350, PGSC0003DMG400035535, PGSC0003DMG400035771, PGSC0003DMG400001093, PGSC0003DMG400046284, PGSC0003DMG400007080,
PGSC0003DMG400022507, PGSC0003DMG400040482, PGSC0003DMG400040253, PGSC0003DMG400000562, PGSC0003DMG400045140, PGSC0003DMG400004930, PGSC0003DMG400028199, PGSC0003DMG400028689, PGSC0003DMG400044637, PGSC0003DMG400000840, PGSC0003DMG400009694, PGSC0003DMG400042761, PGSC0003DMG400002302, PGSC0003DMG400014669, PGSC0003DMG400026745, PGSC0003DMG400000603, PGSC0003DMG400018145, PGSC0003DMG400046010, PGSC0003DMG400042436, PGSC0003DMG400037355, PGSC0003DMG400025469, PGSC0003DMG400013679, PGSC0003DMG400044961, PGSC0003DMG400021174, PGSC0003DMG400024614,
PGSC0003DMG400030842, PGSC0003DMG400043472, PGSC0003DMG400038596, PGSC0003DMG400039072, PGSC0003DMG400003702, PGSC0003DMG400017681, PGSC0003DMG400036967, PGSC0003DMG400040314, PGSC0003DMG400040761, PGSC0003DMG400044340, PGSC0003DMG400011835, PGSC0003DMG400007737, PGSC0003DMG400039701, PGSC0003DMG402027913, PGSC0003DMG400002929, PGSC0003DMG400016172, PGSC0003DMG400034800, PGSC0003DMG400006104, PGSC0003DMG400035018, PGSC0003DMG400044449, PGSC0003DMG400038577, PGSC0003DMG400043809, PGSC0003DMG400031733, PGSC0003DMG400000685, PGSC0003DMG401028577,
PGSC0003DMG402010692, PGSC0003DMG400025266, PGSC0003DMG400034711, PGSC0003DMG400012059, PGSC0003DMG400043612, PGSC0003DMG400030590, PGSC0003DMG401002119, PGSC0003DMG400013857, PGSC0003DMG400003919, PGSC0003DMG400003007, PGSC0003DMG400008664, PGSC0003DMG402000528, PGSC0003DMG400046621, PGSC0003DMG400038764, PGSC0003DMG400016317, PGSC0003DMG400036343, PGSC0003DMG400037303, PGSC0003DMG400015062, PGSC0003DMG400034566, PGSC0003DMG401001346, PGSC0003DMG400008224, PGSC0003DMG400026348, PGSC0003DMG400022286, PGSC0003DMG400030049, PGSC0003DMG400026533,
PGSC0003DMG400040897, PGSC0003DMG400032817, PGSC0003DMG400035369, PGSC0003DMG400008185, PGSC0003DMG400002096, PGSC0003DMG400046689, PGSC0003DMG400047235, PGSC0003DMG400040113, PGSC0003DMG401010026, PGSC0003DMG400015184, PGSC0003DMG400038857, PGSC0003DMG400039745, PGSC0003DMG400016634, PGSC0003DMG401006333, PGSC0003DMG400038526, PGSC0003DMG400007687, PGSC0003DMG400042088, PGSC0003DMG400044878, PGSC0003DMG400027723, PGSC0003DMG400039201, PGSC0003DMG400036027, PGSC0003DMG400017413, PGSC0003DMG400022217, PGSC0003DMG400034523, PGSC0003DMG400038976,
PGSC0003DMG400034908, PGSC0003DMG400018363, PGSC0003DMG400033876, PGSC0003DMG402001347, PGSC0003DMG400047286, PGSC0003DMG400043333, PGSC0003DMG400003193, PGSC0003DMG400012489, PGSC0003DMG400003383, PGSC0003DMG400023542, PGSC0003DMG402020444, PGSC0003DMG400039261, PGSC0003DMG400041734, PGSC0003DMG400038849, PGSC0003DMG400028337, PGSC0003DMG401027501, PGSC0003DMG400037238, PGSC0003DMG400013011, PGSC0003DMG400003260, PGSC0003DMG400030308, PGSC0003DMG400025011, PGSC0003DMG400034872, PGSC0003DMG400039770, PGSC0003DMG400037915, PGSC0003DMG400036742,
PGSC0003DMG400042533, PGSC0003DMG400000490, PGSC0003DMG400008253, PGSC0003DMG400009432, PGSC0003DMG400036692, PGSC0003DMG400023966, PGSC0003DMG400046629, PGSC0003DMG403001316, PGSC0003DMG400043378, PGSC0003DMG400042792, PGSC0003DMG400035971, PGSC0003DMG400036140, PGSC0003DMG400009303, PGSC0003DMG400023681, PGSC0003DMG400028651, PGSC0003DMG400017378, PGSC0003DMG400042225, PGSC0003DMG400038743, PGSC0003DMG400011823, PGSC0003DMG400045355, PGSC0003DMG400028729, PGSC0003DMG400009253, PGSC0003DMG400028944, PGSC0003DMG400040394, PGSC0003DMG400041888,
PGSC0003DMG400005460, PGSC0003DMG400004008, PGSC0003DMG400030232, PGSC0003DMG400014060, PGSC0003DMG402015669, PGSC0003DMG400025578, PGSC0003DMG400026512, PGSC0003DMG400020467, PGSC0003DMG400022354, PGSC0003DMG400021382, PGSC0003DMG401006496, PGSC0003DMG400036444, PGSC0003DMG400037274, PGSC0003DMG401001401, PGSC0003DMG401023630, PGSC0003DMG400025975, PGSC0003DMG401009389, PGSC0003DMG400038757, PGSC0003DMG400039119, PGSC0003DMG400023893, PGSC0003DMG400037001, PGSC0003DMG400025272, PGSC0003DMG400018578, PGSC0003DMG400040938, PGSC0003DMG400034937,
PGSC0003DMG400007824, PGSC0003DMG400041782, PGSC0003DMG400042246, PGSC0003DMG400010116, PGSC0003DMG400040917, PGSC0003DMG400041570, PGSC0003DMG400027003, PGSC0003DMG400041327
